Organism: Brachypodium distachyon
Source: MapMan bin assignment (PLAZA 5.0)

Genes assigned to this bin (1):
- LOC100833383 (cyclin-dependent kinase D-1)

MapMan bin: DNA damage response > nucleotide excision repair (NER) > multi-functional TFIIh complex > CAK kinase module > cyclin-dependent kinase subunit
Identifier: 14.6.3.1.3
Parent bin: DNA damage response > nucleotide excision repair (NER) > multi-functional TFIIh complex > CAK kinase module
